Thymidylate biosynthesis in Staphylococcus epidermidis ATCC 12228

Genome GCF_000007645.1 (Bacilli); 3 of 7 orthologous groups present.

- NrdD, Anaerobic ribonucleoside-triphosphate reductase (COG1328; EC 1.1.98.6): SE_RS10560 (WP_002485470.1, 616 aa)
  a ribonucleoside 5'-triphosphate + formate + H(+) = a 2'-deoxyribonucleoside 5'-triphosphate + CO2 + H2O
- ThyA, Thymidylate synthase (COG0207; EC 2.1.1.45): SE_RS05295 (WP_000282655.1, 318 aa)
  dUMP + (6R)-5,10-methylene-5,6,7,8-tetrahydrofolate = 7,8-dihydrofolate + dTMP
- Tmk, Thymidylate kinase (COG0125; EC 2.7.4.9): SE_RS11225 (WP_001832211.1, 203 aa)
  dTMP + ATP = dTDP + ADP
Not found in this genome: Dcd (COG0717), Dut (COG0756), Dut2 (COG4508), ThyX (COG1351)
